A KEGG organism pathway
Organism: Myotis brandtii (Brandt's bat) (Eukaryotes > Animals > Mammals > Chiroptera)
Projected from a reference pathway through KEGG orthologs, so not all of it need apply to this organism.

Interactions and regulation (reference wiring, genes placed by orthology):
* Key: -> activation, -| inhibition, => induced expression, =| repressed expression, --- binding, -+- dissociation, ..> indirect effect, -/- lost interaction, ... state change.
* HHEX ..> PDX1
* PDX1 => NR5A2
* ONECUT1 => PDX1
* ONECUT1 => HNF1B
* FOXA2 => PDX1
* PDX1 => HNF4A
* HNF4A => PKLR; SLC2A2
* MAFA => PDX1; 102254396 [INS]
* PAX6 => PDX1; GCK; 102254396 [INS]
* HNF1A => HNF4A; HNF4G; FOXA3
* NKX2-2 => 102254396 [INS]; GCK
* NEUROD1 => 102254396 [INS]; GCK

Genes:
* 102254396: insulin [K04526]
* HES1 (102247384): hes family bHLH transcription factor 1 [K06054]
* HNF4A (102239836): hepatocyte nuclear factor 4 alpha [K07292]
* SLC2A2 (102257921): solute carrier family 2 member 2 [K07593]
* PDX1 (102243671): pancreatic and duodenal homeobox 1 [K07594]
* MAFA (106725897): MAF bZIP transcription factor A [K07595]
* HHEX (102244809): hematopoietically expressed homeobox [K08024]
* ONECUT1 (102241830): one cut homeobox 1 [K08026]
* NR5A2 (102253568): nuclear receptor subfamily 5 group A member 2 [K08027]
* NKX2-2 (102258812): NK2 homeobox 2 [K08029]
* PAX6 (102241567): paired box 6 [K08031]
* PAX4 (102257256): paired box 4 [K08032]
* NEUROD1 (102255635): neuronal differentiation 1 [K08033]
* HNF1B (102240576): HNF1 homeobox B [K08034]
* FOXA2 (102262067): forkhead box A2 [K08035]
* HNF1A (106723560): HNF1 homeobox A [K08036]
* HNF4G (102247064): hepatocyte nuclear factor 4 gamma [K08037]
* FOXA3 (102248708): forkhead box A3 [K08038]
* BHLHA15 (102241497): basic helix-loop-helix family member a15 [K08040]
* PKLR (102255792): pyruvate kinase, liver and RBC [K12406; EC 2.7.1.40]
* GCK (102261259): glucokinase [K12407; EC 2.7.1.2]
* RFX6 (102244275): regulatory factor X6 [K19521]

This pathway is Maturity onset diabetes of the young - Myotis brandtii (Brandt's bat).
KEGG pathway myb04950
Class: Human Diseases > Endocrine and metabolic disease
